One subsystem of EMBL GEMs Nocardia veterana NBRC 100344, a genome-scale metabolic model of Nocardia veterana NBRC 100344: 4 reactions and 7 genes.
The model file names no subsystems; reactions are grouped by the subsystem or pathway that their identifiers have in BiGG, VMH, KEGG or MetaCyc, so a group may be only a fragment of its pathway.

reaction | equation | compartment | EC | gene rule | PMID
Glutamate Decarboxylase | L-Glutamate + H+ -> 4-Aminobutanoate + CO2 | cytosol | 4.1.1.15 | WP_051031071.1 or WP_083893109.1 | -
Glutamate dehydrogenase  NAD | L-Glutamate + H2O + NAD+ -> 2-Oxoglutarate + H+ + NADH + Ammonium | cytosol | 1.4.1.4 | WP_040716280.1 or WP_083892785.1 | -
Glutamate dehydrogenase (NADP) | L-Glutamate + H2O + NADP+ <-> 2-Oxoglutarate + H+ + NADPH + Ammonium | cytosol | 1.4.1.4 | WP_040716280.1 or WP_040722877.1 | -
Glutamate synthase (NADPH) | 2-Oxoglutarate + L-Glutamine + H+ + NADPH -> 2 L-Glutamate + NADP+ | cytosol | 1.4.1.13 | WP_040715154.1 and WP_085997197.1 | -

Subsystem: Glutamate metabolism